Pathway: Biotin metabolism - Francisella opportunistica
KEGG pathway foo00780
Organism: Francisella opportunistica (Prokaryotes > Bacteria > other Gammaproteobacteria > Francisella)
Projected from a reference pathway through KEGG orthologs, so not all of it need apply to this organism.
Class: Metabolism > Metabolism of cofactors and vitamins

## Pimeloyl-ACP biosynthesis, BioC-BioH pathway, malonyl-ACP => pimeloyl-ACP (module M00572, complete in this genome)
1) Malonyl-[acyl-carrier protein] => Malonyl-[acp] methyl ester. S-Adenosyl-L-methionine + Malonyl-[acyl-carrier protein] <=> S-Adenosyl-L-homocysteine + Malonyl-[acp] methyl ester (R09543, EC 2.1.1.197). Catalysed by malonyl-CoA O-methyltransferase: CGC45_04250, CGC45_06775.
2) Malonyl-[acp] methyl ester => 3-Ketoglutaryl-[acp] methyl ester. Malonyl-[acp] methyl ester + Malonyl-[acyl-carrier protein] <=> 3-Ketoglutaryl-[acp] methyl ester + CO2 + Acyl-carrier protein (R10115, EC 2.3.1.179). Catalysed by 3-oxoacyl-[acyl-carrier-protein] synthase II: fabF (CGC45_02260).
3) 3-Ketoglutaryl-[acp] methyl ester => 3-Hydroxyglutaryl-[acp] methyl ester. 3-Ketoglutaryl-[acp] methyl ester + NADPH + H+ <=> 3-Hydroxyglutaryl-[acp] methyl ester + NADP+ (R10116, EC 1.1.1.100). Catalysed by 3-oxoacyl-[acyl-carrier protein] reductase: fabG (CGC45_02270).
4) 3-Hydroxyglutaryl-[acp] methyl ester => Enoylglutaryl-[acp] methyl ester. 3-Hydroxyglutaryl-[acp] methyl ester <=> Enoylglutaryl-[acp] methyl ester + H2O (R10117, EC 4.2.1.59). Catalysed by 3-hydroxyacyl-[acyl-carrier-protein] dehydratase: fabZ (CGC45_01535).
5) Enoylglutaryl-[acp] methyl ester => Glutaryl-[acp] methyl ester. Enoylglutaryl-[acp] methyl ester + NADPH + H+ <=> Glutaryl-[acp] methyl ester + NADP+ (R10118, EC 1.3.1.10). Catalysed by enoyl-[acyl-carrier protein] reductase I: CGC45_03005.
6) Glutaryl-[acp] methyl ester => 3-Ketopimeloyl-[acp] methyl ester. Glutaryl-[acp] methyl ester + Malonyl-[acyl-carrier protein] <=> 3-Ketopimeloyl-[acp] methyl ester + CO2 + Acyl-carrier protein (R10119, EC 2.3.1.179). Catalysed by 3-oxoacyl-[acyl-carrier-protein] synthase II: fabF.
7) 3-Ketopimeloyl-[acp] methyl ester => 3-Hydroxypimeloyl-[acp] methyl ester. 3-Ketopimeloyl-[acp] methyl ester + NADPH + H+ <=> 3-Hydroxypimeloyl-[acp] methyl ester + NADP+ (R10120, EC 1.1.1.100). Catalysed by 3-oxoacyl-[acyl-carrier protein] reductase: fabG.
8) 3-Hydroxypimeloyl-[acp] methyl ester => Enoylpimeloyl-[acp] methyl ester. 3-Hydroxypimeloyl-[acp] methyl ester <=> Enoylpimeloyl-[acp] methyl ester + H2O (R10121, EC 4.2.1.59). Catalysed by 3-hydroxyacyl-[acyl-carrier-protein] dehydratase: fabZ.
9) Enoylpimeloyl-[acp] methyl ester => Pimeloyl-[acyl-carrier protein] methyl ester. Enoylpimeloyl-[acp] methyl ester + NADPH + H+ <=> Pimeloyl-[acyl-carrier protein] methyl ester + NADP+ (R10122, EC 1.3.1.10). Catalysed by enoyl-[acyl-carrier protein] reductase I: CGC45_03005.
10) Pimeloyl-[acyl-carrier protein] methyl ester => Pimeloyl-[acyl-carrier protein]. Pimeloyl-[acyl-carrier protein] methyl ester + H2O <=> Pimeloyl-[acyl-carrier protein] + Methanol (R09725, EC 3.1.1.85). Catalysed by pimeloyl-[acyl-carrier protein] methyl ester esterase: CGC45_04275.

## Biotin biosynthesis, pimeloyl-ACP/CoA => biotin (module M00123, complete in this genome)
1) Pimeloyl-[acyl-carrier protein] => 8-Amino-7-oxononanoate. Pimeloyl-[acyl-carrier protein] + L-Alanine <=> 8-Amino-7-oxononanoate + Acyl-carrier protein + CO2 (R10124, EC 2.3.1.47). Catalysed by 8-amino-7-oxononanoate synthase: CGC45_04255.
2) New starting compound: Pimeloyl-CoA => 8-Amino-7-oxononanoate. Pimeloyl-CoA + L-Alanine <=> 8-Amino-7-oxononanoate + CoA + CO2 (R03210, EC 2.3.1.47). Catalysed by 8-amino-7-oxononanoate synthase: CGC45_04255.
3) 8-Amino-7-oxononanoate => 7,8-Diaminononanoate. S-Adenosyl-L-methionine + 8-Amino-7-oxononanoate <=> S-Adenosyl-4-methylthio-2-oxobutanoate + 7,8-Diaminononanoate (R03231, EC 2.6.1.62). Catalysed by adenosylmethionine---8-amino-7-oxononanoate aminotransferase: bioA (CGC45_04265).
4) 7,8-Diaminononanoate => Dethiobiotin. ATP + 7,8-Diaminononanoate + CO2 <=> ADP + Orthophosphate + Dethiobiotin (R03182, EC 6.3.3.3). Catalysed by dethiobiotin synthetase: bioD (CGC45_04245).
5) Dethiobiotin => Biotin. Dethiobiotin + Sulfur donor + 2 S-Adenosyl-L-methionine + 2 e- + 2 H+ <=> Biotin + 2 L-Methionine + 2 5'-Deoxyadenosine (R01078, EC 2.8.1.6). Catalysed by biotin synthase: bioB (CGC45_04260).

## Further reactions
- 8-Amino-7-(carboxyamino)nonanoate => Dethiobiotin. 8-Amino-7-(carboxyamino)nonanoate + ATP <=> Dethiobiotin + ADP + Orthophosphate (R12934, EC 6.3.3.3). Catalysed by dethiobiotin synthetase: bioD.
- Biotin => Biotinyl-5'-AMP. ATP + Biotin <=> Diphosphate + Biotinyl-5'-AMP (R01074, EC 6.3.4.15). Catalysed by BirA family transcriptional regulator, biotin operon repressor / biotin---[acetyl-CoA-carboxylase] ligase: CGC45_06165, CGC45_04240.
- Biotinyl-5'-AMP => Holo-[carboxylase]. Biotinyl-5'-AMP + Apo-[carboxylase] <=> AMP + Holo-[carboxylase] (R05145, EC 6.3.4.15). Catalysed by BirA family transcriptional regulator, biotin operon repressor / biotin---[acetyl-CoA-carboxylase] ligase: CGC45_06165, CGC45_04240.

## Modules complete in this genome
- Biotin biosynthesis, pimeloyl-ACP/CoA => biotin (M00123)
- Pimeloyl-ACP biosynthesis, BioC-BioH pathway, malonyl-ACP => pimeloyl-ACP (M00572)
